EMBL GEMs Aestuariivita atlantica 22II S11 z3: Fatty Acid Metabolism
Organism: Aestuariivita atlantica 22II S11 z3
3 reactions.
The model file names no subsystems; reactions are grouped by the subsystem or pathway that their identifiers have in BiGG, VMH, KEGG or MetaCyc, so a group may be only a fragment of its pathway.

reaction | equation | compartment | EC | gene rule | PMID
FAO1: Fatty acid oxidation (tetradecanoate) | ATP + 7 CoA + 6 FAD + 6 H2O + 6 NAD+ + Tetradecanoate (n-C14:0) -> 7 Acetyl-CoA + AMP + 6 FADH2 + 6 H+ + 6 NADH + Diphosphate | cytosol | - | - | -
FAO10 | ATP + 9 CoA + 7 FAD + 8 H2O + 8 NAD+ + Octadecenoate (n-C18:1) -> 9 Acetyl-CoA + AMP + 7 FADH2 + 8 H+ + 8 NADH + Diphosphate | cytosol | - | - | -
FAS120: Fatty acid synthase  n C120 | Decanoate (n-C10:0) + 3 H+ + Malonyl-CoA + 2 NADPH -> CO2 + CoA + Dodecanoate (n-C12:0) + H2O + 2 NADP+ | cytosol | 2.3.1.85 | - | -